Carbohydrate metabolism > nucleotide sugar biosynthesis > UDP-D-galacturonic acid biosynthesis
Oryza brachyantha, MapMan bin assignment (PLAZA 5.0)

Identifier: 3.13.4
Parent bin: Carbohydrate metabolism > nucleotide sugar biosynthesis
Child terms with annotated genes: Carbohydrate metabolism > nucleotide sugar biosynthesis > UDP-D-galacturonic acid biosynthesis > UDP-D-glucuronic acid 4-epimerase (5); Carbohydrate metabolism > nucleotide sugar biosynthesis > UDP-D-galacturonic acid biosynthesis > salvage biosynthesis (1)

Carbohydrate metabolism > nucleotide sugar biosynthesis > UDP-D-galacturonic acid biosynthesis > UDP-D-glucuronic acid 4-epimerase (5):
- LOC102720403 (UDP-glucuronate 4-epimerase 1)
- LOC102721106 (UDP-glucuronate 4-epimerase 6-like)
- OB06G15270
- LOC102705099 (UDP-glucuronate 4-epimerase 6-like)
- LOC107303961 (UDP-glucuronate 4-epimerase 3-like)

Carbohydrate metabolism > nucleotide sugar biosynthesis > UDP-D-galacturonic acid biosynthesis > salvage biosynthesis (1):
LOC102717980
